Pathway: Glycosphingolipid biosynthesis - globo and isoglobo series - Cajanus cajan (pigeon pea)
KEGG pathway ccaj00603
Organism: Cajanus cajan (pigeon pea) (Eukaryotes > Plants > Eudicots > Pea family)
Derived from the reference map by orthology, which does not show that the pathway is active here.
Class: Metabolism > Glycan biosynthesis and metabolism

## Reactions
  Lactosylceramide => Globotriaosylceramide. UDP-D-galactose + Lactosylceramide <=> UDP + Globotriaosylceramide (R05960, EC 2.4.1.228). Catalysed by lactosylceramide 4-alpha-galactosyltransferase: 109788418, 109791649, 109804301.
  Globotriaosylceramide => Lactosylceramide. H2O + Globotriaosylceramide <=> D-Galactose + Lactosylceramide (R05961, EC 3.2.1.22). Catalysed by alpha-galactosidase: 109789540, 109795015, 109796020, 109797526, 109803572.
  Globoside => Globotriaosylceramide. H2O + Globoside <=> N-Acetyl-D-galactosamine + Globotriaosylceramide (R05963, EC 3.2.1.52). Catalysed by hexosaminidase: 109790088, 109790975, 109791394, 109792179, HEXO1 (109812395).
  Globoside => IV4-alpha-Gal-Gb4Cer. UDP-D-galactose + Globoside <=> UDP + IV4-alpha-Gal-Gb4Cer (R11376, EC 2.4.1.228). Catalysed by lactosylceramide 4-alpha-galactosyltransferase: 109788418, 109791649, 109804301.
  NORint => NOR2 antigen. UDP-D-galactose + NORint <=> UDP + NOR2 antigen (R11377, EC 2.4.1.228). Catalysed by lactosylceramide 4-alpha-galactosyltransferase: 109788418, 109791649, 109804301.
